Glutamate metabolism in Pseudorhodoplanes sinuspersici RIPI110
Subsystem of EMBL GEMs Pseudorhodoplanes sinuspersici RIPI110, a genome-scale metabolic model of Pseudorhodoplanes sinuspersici RIPI110. It holds 4 reactions and 11 genes.
The model file names no subsystems; reactions are grouped by the subsystem or pathway that their identifiers have in BiGG, VMH, KEGG or MetaCyc, so a group may be only a fragment of its pathway.

1. Glutamine synthetase, EC 6.3.1.2
   ATP + L-Glutamate + Ammonium => ADP + L-Glutamine + H+ + Phosphate  (cytosol)
   Genes: WP_086086123.1 or WP_086088216.1 or WP_086089984.1 or WP_086090659.1

2. Glutaminase, EC 6.3.5.5
   L-Glutamine + H2O => L-Glutamate + Ammonium  (cytosol)
   Genes: WP_086089848.1 or WP_086090655.1

3. Glutamate dehydrogenase  NAD, EC 1.4.1.4
   L-Glutamate + H2O + NAD+ => 2-Oxoglutarate + H+ + NADH + Ammonium  (cytosol)
   Genes: WP_086087525.1

4. Glutamate synthase (NADPH), EC 1.4.1.13
   2-Oxoglutarate + L-Glutamine + H+ + NADPH => 2 L-Glutamate + NADP+  (cytosol)
   Genes: (WP_086086693.1 and WP_086089781.1) or (WP_086088882.1 and WP_086088883.1)

Genes: WP_086086123.1, WP_086088216.1, WP_086089984.1, WP_086090659.1, WP_086087525.1, WP_086089848.1, WP_086090655.1, WP_086086693.1, WP_086089781.1, WP_086088882.1, WP_086088883.1